L-serine biosynthesis in Eubacterium ruminantium

Class: Amino-acid biosynthesis. Proteins placed by automatic annotation (unreviewed entries).

Sub-pathway: L-serine from 3-phospho-D-glycerate
Step 1 of 3: phosphoglycerate dehydrogenase (EC 1.1.1.95); 2-oxoglutarate reductase (EC 1.1.1.399). Genes: SAMN02745110_01215 (A0A1T4MGL2)
  (2R)-3-phosphoglycerate + NAD(+) = 3-phosphooxypyruvate + NADH + H(+) [RHEA:12641]
  (R)-2-hydroxyglutarate + NAD(+) = 2-oxoglutarate + NADH + H(+) [RHEA:49612]
Step 2 of 3: phosphoserine transaminase (EC 2.6.1.52). Genes: serC (SAMN02745110_01216, A0A1T4MH18)
  O-phospho-L-serine + 2-oxoglutarate = 3-phosphooxypyruvate + L-glutamate [RHEA:14329]
  4-(phosphooxy)-L-threonine + 2-oxoglutarate = (R)-3-hydroxy-2-oxo-4-phosphooxybutanoate + L-glutamate [RHEA:16573]
